Peptidoglycan biosynthesis in Canibacter oris

Class: Cell wall biogenesis. Proteins placed by automatic annotation (unreviewed entries).

Member: D-alanine--D-alanine ligase (EC 6.3.2.4). Genes: ddl (F5897_000293, A0A840DN97)
  2 D-alanine + ATP = D-alanyl-D-alanine + ADP + phosphate + H(+) [RHEA:11224]
Member: UDP-N-acetylmuramate dehydrogenase (EC 1.3.1.98). Genes: murB (F5897_001123, A0A840DFF8)
  UDP-N-acetyl-alpha-D-muramate + NADP(+) = UDP-N-acetyl-3-O-(1-carboxyvinyl)-alpha-D-glucosamine + NADPH + H(+) [RHEA:12248]
Member: UDP-N-acetylmuramoyl-L-alanine--D-glutamate ligase (EC 6.3.2.9). Genes: murD (F5897_000986, A0A840DF27)
  UDP-N-acetyl-alpha-D-muramoyl-L-alanine + D-glutamate + ATP = UDP-N-acetyl-alpha-D-muramoyl-L-alanyl-D-glutamate + ADP + phosphate + H(+) [RHEA:16429]
Member: UDP-N-acetylglucosamine 1-carboxyvinyltransferase (EC 2.5.1.7). Genes: murA (F5897_000290, A0A840DP95)
  phosphoenolpyruvate + UDP-N-acetyl-alpha-D-glucosamine = UDP-N-acetyl-3-O-(1-carboxyvinyl)-alpha-D-glucosamine + phosphate [RHEA:18681]
Member: UDP-N-acetylmuramate--L-alanine ligase (EC 6.3.2.8). Genes: murC (F5897_000592, A0A840DHP1)
  UDP-N-acetyl-alpha-D-muramate + L-alanine + ATP = UDP-N-acetyl-alpha-D-muramoyl-L-alanine + ADP + phosphate + H(+) [RHEA:23372]
Member: UDP-N-acetylmuramoyl-tripeptide--D-alanyl-D-alanine ligase (EC 6.3.2.10). Genes: murF (F5897_000597, A0A840DF38)
  D-alanyl-D-alanine + UDP-N-acetyl-alpha-D-muramoyl-L-alanyl-gamma-D-glutamyl-meso-2,6-diaminopimelate + ATP = UDP-N-acetyl-alpha-D-muramoyl-L-alanyl-gamma-D-glutamyl-meso-2,6-diaminopimeloyl-D-alanyl-D-alanine + ADP + phosphate + H(+) [RHEA:28374]
Member: phospho-N-acetylmuramoyl-pentapeptide-transferase (EC 2.7.8.13). Genes: mraY (F5897_000596, A0A840DP27)
  UDP-N-acetyl-alpha-D-muramoyl-L-alanyl-gamma-D-glutamyl-meso-2,6-diaminopimeloyl-D-alanyl-D-alanine + di-trans,octa-cis-undecaprenyl phosphate = di-trans,octa-cis-undecaprenyl diphospho-N-acetyl-alpha-D-muramoyl-L-alanyl-D-glutamyl-meso-2,6-diaminopimeloyl-D-alanyl-D-alanine + UMP [RHEA:28386]
Member: undecaprenyldiphospho-muramoylpentapeptide beta-N-acetylglucosaminyltransferase (EC 2.4.1.227). Genes: murG (F5897_000593, A0A840DQ20)
  di-trans,octa-cis-undecaprenyl diphospho-N-acetyl-alpha-D-muramoyl-L-alanyl-D-glutamyl-meso-2,6-diaminopimeloyl-D-alanyl-D-alanine + UDP-N-acetyl-alpha-D-glucosamine = di-trans,octa-cis-undecaprenyl diphospho-[N-acetyl-alpha-D-glucosaminyl-(1->4)]-N-acetyl-alpha-D-muramoyl-L-alanyl-D-glutamyl-meso-2,6-diaminopimeloyl-D-alanyl-D-alanine + UDP + H(+) [RHEA:31227]
Member: lipid II isoglutaminyl synthase (glutamine-hydrolyzing) (EC 6.3.5.13); glutaminase (EC 3.5.1.2). Genes: gatD (F5897_001262, A0A840DQY7)
  beta-D-GlcNAc-(1->4)-Mur2Ac(oyl-L-Ala-gamma-D-Glu-L-Lys-D-Ala-D-Ala)-di-trans,octa-cis-undecaprenyl diphosphate + L-glutamine + ATP + H2O = beta-D-GlcNAc-(1->4)-Mur2Ac(oyl-L-Ala-D-isoglutaminyl-L-Lys-D-Ala-D-Ala)-di-trans,octa-cis-undecaprenyl diphosphate + L-glutamate + ADP + phosphate + H(+) [RHEA:57928]
  L-glutamine + H2O = L-glutamate + NH4(+) [RHEA:15889]
Member: lipid II isoglutaminyl synthase (glutamine-hydrolyzing) (EC 6.3.5.13). Genes: murT (F5897_001261, A0A840DPK0)
  beta-D-GlcNAc-(1->4)-Mur2Ac(oyl-L-Ala-gamma-D-Glu-L-Lys-D-Ala-D-Ala)-di-trans,octa-cis-undecaprenyl diphosphate + L-glutamine + ATP + H2O = beta-D-GlcNAc-(1->4)-Mur2Ac(oyl-L-Ala-D-isoglutaminyl-L-Lys-D-Ala-D-Ala)-di-trans,octa-cis-undecaprenyl diphosphate + L-glutamate + ADP + phosphate + H(+) [RHEA:57928]
  beta-D-GlcNAc-(1->4)-Mur2Ac(oyl-L-Ala-gamma-D-Glu-L-Lys-D-Ala-D-Ala)-di-trans,octa-cis-undecaprenyl diphosphate + ATP = beta-D-GlcNAc-(1->4)-Mur2Ac(oyl-L-Ala-gamma-D-O-P-Glu-L-Lys-D-Ala-D-Ala)-di-trans,octa-cis-undecaprenyl diphosphate + ADP [RHEA:59488]
  beta-D-GlcNAc-(1->4)-Mur2Ac(oyl-L-Ala-gamma-D-O-P-Glu-L-Lys-D-Ala-D-Ala)-di-trans,octa-cis-undecaprenyl diphosphate + NH4(+) = beta-D-GlcNAc-(1->4)-Mur2Ac(oyl-L-Ala-D-isoglutaminyl-L-Lys-D-Ala-D-Ala)-di-trans,octa-cis-undecaprenyl diphosphate + phosphate + H(+) [RHEA:57932]
Member: UDP-N-acetyl-alpha-D-muramoyl-L-alanyl-L-glutamate epimerase (EC 5.1.1.23). Genes: murL (F5897_000985, A0A840DIX5)
  UDP-N-acetyl-alpha-D-muramoyl-L-alanyl-L-glutamate + ATP + H2O = UDP-N-acetyl-alpha-D-muramoyl-L-alanyl-D-glutamate + AMP + diphosphate + H(+) [RHEA:58812]
Other members. Genes: murE (F5897_001342, A0A840DR83)
